AGORA2 Catonella morbi ATCC 51271: Citric acid cycle
Organism: Catonella morbi ATCC 51271
9 reactions and 5 genes.

1. Oxaloacetate synthase, reversible, EC 2.3.3.1, 2.3.3.3, 4.1.3.7
   Citrate + CoA + H+ <-> Acetyl-CoA + H2O + Oxaloacetate  (cytosol)
   Genes: GCWU000282_RS07005

2. phosphoenolpyruvate carboxykinase, EC 4.1.1.49
   ATP + Oxaloacetate <-> ADP + CO2 + Phosphoenolpyruvate  (cytosol)
   Genes: GCWU000282_RS08625

3. succinate dehyrdogenase, EC 1.3.99.1
   FADH2 + Ubiquinone-8 <-> FAD + Ubiquinol-8  (cytosol)
   Genes: GCWU000282_RS08985 and GCWU000282_RS08980

4. fumarate reductase, EC 1.3.99.1
   Fumarate + Menaquinol 8 -> Menaquinone 8 + Succinate  (cytosol)
   Genes: GCWU000282_RS08980 or (GCWU000282_RS08985 and GCWU000282_RS08980)

5. succinate dehydrogenase, EC 1.3.5.2
   FAD + Succinate <-> FADH2 + Fumarate  (cytosol)
   Genes: GCWU000282_RS08980 and unknown gene and GCWU000282_RS08985

6. fumarate reductase, EC 1.3.99.1
   2-Demethylmenaquinol 8 + Fumarate -> 2-Demethylmenaquinone 8 + Succinate  (cytosol)
   Genes: GCWU000282_RS08980 or (GCWU000282_RS08980 and GCWU000282_RS08985)

7. succinate dehydrogenase (irreversible), EC 1.3.5.2
   Ubiquinone-8 + Succinate -> Fumarate + Ubiquinol-8  (cytosol)
   Genes: GCWU000282_RS08980 or (GCWU000282_RS08980 and GCWU000282_RS08985)

8. fumarate reductase, EC 1.3.99.1
   Fumarate + Ubiquinol-8 -> Ubiquinone-8 + Succinate  (cytosol)

9. Fumarase, EC 4.2.1.2
   Fumarate + H2O <-> L-malate  (cytosol)
   Genes: GCWU000282_RS07370

Genes: GCWU000282_RS08980, GCWU000282_RS08985, GCWU000282_RS07370, GCWU000282_RS07005, GCWU000282_RS08625